Organism: Vibrio agarilyticus. Proteins placed by automatic annotation (unreviewed entries).

Member: dTDP-4-dehydrorhamnose reductase (EC 1.1.1.133). Genes: rfbD (HGP28_11515, A0A7X8TRN4)
  dTDP-beta-L-rhamnose + NADP(+) = dTDP-4-dehydro-beta-L-rhamnose + NADPH + H(+) [RHEA:21796]
Member: UDP-N-acetylglucosamine--undecaprenyl-phosphate N-acetylglucosaminephosphotransferase (EC 2.7.8.33). Genes: wecA (HGP28_11500, A0A7X8TRY9)
  di-trans,octa-cis-undecaprenyl phosphate + UDP-N-acetyl-alpha-D-glucosamine = N-acetyl-alpha-D-glucosaminyl-di-trans,octa-cis-undecaprenyl diphosphate + UMP [RHEA:28090]

Pathway: LPS O-antigen biosynthesis (bacterial outer membrane biogenesis) in Vibrio agarilyticus.
